XMP biosynthesis via de novo pathway in Desulfosporosinus fructosivorans

Class: Purine metabolism. Proteins placed by automatic annotation (unreviewed entries).

Sub-pathway: XMP from IMP
Step 1 of 1: IMP dehydrogenase (EC 1.1.1.205). Genes: guaB (E4K67_26575, A0A4Z0QYN4)
  IMP + NAD(+) + H2O = XMP + NADH + H(+) [RHEA:11708]
